Integrated stress response (ISR) signaling pathway - Ferroplasma acidarmanus
KEGG pathway fac04156
Organism: Ferroplasma acidarmanus (Prokaryotes > Archaea > Thermoplasmatota > Ferroplasma)
The steps and any description are KEGG's general ones. This genome's genes are matched to them by orthology.
Class: Cellular Processes > Cell growth and death

[Genes]
- FACI_IFERC01G0762: hypothetical protein [K03237]
- FACI_IFERC01G0263: translation initiation factor IF-2 subunit beta [K03238]
- FACI_IFERC01G1110: hypothetical protein [K03242]
- FACI_IFERC01t2015: tRNA-Met [K14230]
- FACI_IFERC01t2110: tRNA-Met [K14230]
- FACI_IFERC01t2150: tRNA-Met [K14230]
- FACI_IFERC01G1553: hypothetical protein [K04043]
- FACI_IFERC01G1791: molecular chaperone DnaK [K04043]
- FACI_IFERC01G0546: hypothetical protein [K04077; EC 5.6.1.7]
- FACI_IFERC01G0633: hypothetical protein [K04077; EC 5.6.1.7]
